L-kynurenine degradation in Melghirimyces profundicolus

Class: Amino-acid degradation. Proteins placed by automatic annotation (unreviewed entries).

Sub-pathway: L-alanine and anthranilate from L-kynurenine
Step 1 of 1: kynureninase (EC 3.7.1.3). Genes: kynU (C8P63_10213, A0A2T6C876)
  3-hydroxy-L-kynurenine + H2O = 3-hydroxyanthranilate + L-alanine + H(+) [RHEA:25143]
  L-kynurenine + H2O = anthranilate + L-alanine + H(+) [RHEA:16813]
